Organism: Oryza sativa Kitaake
Source: MapMan bin assignment (PLAZA 5.0)

Plastidial (3):
OsKitaake07g080600, OsKitaake10g145800, OsKitaake10g205500

Endoplasmic reticulum (11):
OsKitaake01g349200, OsKitaake01g366500, OsKitaake01g404100, OsKitaake01g466300, OsKitaake02g011100, OsKitaake03g329500, OsKitaake05g181100, OsKitaake05g198500, OsKitaake05g204200, OsKitaake07g170300, OsKitaake11g209400

Mitochondrial lysophosphatidate (7):
OsKitaake01g153900, OsKitaake01g251900, OsKitaake11g232100, OsKitaake03g402900, OsKitaake12g178100, OsKitaake01g136800, OsKitaake05g096600

Diacylglycerol kinase (8):
OsKitaake03g221600, OsKitaake08g053400, OsKitaake01g349800, OsKitaake12g073400, OsKitaake02g361700, OsKitaake08g085500, OsKitaake12g187200, OsKitaake04g276300

Lyso-glycerophospholipid acyltransferase (1):
OsKitaake04g300600

MapMan bin: Lipid metabolism > glycerolipid biosynthesis > phosphatidate
Identifier: 5.2.1
Parent bin: Lipid metabolism > glycerolipid biosynthesis
Child terms with annotated genes: Lipid metabolism > glycerolipid biosynthesis > phosphatidate > plastidial phosphatidate biosynthesis (3); Lipid metabolism > glycerolipid biosynthesis > phosphatidate > endoplasmic reticulum phosphatidate biosynthesis (11); Lipid metabolism > glycerolipid biosynthesis > phosphatidate > mitochondrial lysophosphatidate biosynthesis (7); Lipid metabolism > glycerolipid biosynthesis > phosphatidate > diacylglycerol kinase (8); Lipid metabolism > glycerolipid biosynthesis > phosphatidate > lyso-glycerophospholipid acyltransferase (1)
